# External stimuli response > light > red/far red light > transcriptional regulator (PIF)

Organism: Beta vulgaris
Source: MapMan bin assignment (PLAZA 5.0)

Genes assigned to this bin (2):
- EL10Ac4g09570
- EL10Ac7g17818

Identifier: 26.1.1.7
Parent bin: External stimuli response > light > red/far red light
